Organism: Oryza alta
Source: MapMan bin assignment (PLAZA 5.0)

Component RPSa (6):
GWHGAZTO000807, GWHGAZTO022451, GWHGAZTO024495, GWHGAZTO045036, GWHGAZTO074610, GWHGAZTO092553

Component RPS9 (7):
GWHGAZTO012662 GWHGAZTO024304 GWHGAZTO045153 GWHGAZTO064704 GWHGAZTO066953 GWHGAZTO074449 GWHGAZTO092669

Component RPS10 (6):
GWHGAZTO079296, GWHGAZTO018948, GWHGAZTO007065, GWHGAZTO059389, GWHGAZTO070582, GWHGAZTO029622

Component RPS11 (6):
GWHGAZTO093902, GWHGAZTO071127, GWHGAZTO030321, GWHGAZTO031402, GWHGAZTO080012, GWHGAZTO047166

Component RPS12 (4):
GWHGAZTO042679, GWHGAZTO090352, GWHGAZTO042061, GWHGAZTO089741

Component RPS13 (5):
GWHGAZTO046445, GWHGAZTO093369, GWHGAZTO093370, GWHGAZTO044681, GWHGAZTO046457

Component RPS14 (6):
GWHGAZTO068412, GWHGAZTO018865, GWHGAZTO070470, GWHGAZTO070475, GWHGAZTO016675, GWHGAZTO029462

Component RPS15 (3):
GWHGAZTO042335, GWHGAZTO077024, GWHGAZTO027146

Component RPS15a (5):
GWHGAZTO042527, GWHGAZTO017497, GWHGAZTO069211, GWHGAZTO090221, GWHGAZTO018463

Component RPS16 (2):
GWHGAZTO013481, GWHGAZTO065462

Component RPS17 (3):
GWHGAZTO008514, GWHGAZTO021713, GWHGAZTO060844

Component RPS2 (4):
GWHGAZTO090216, GWHGAZTO077119, GWHGAZTO027250, GWHGAZTO042521

Component RPS18 (4):
GWHGAZTO027092 GWHGAZTO042250 GWHGAZTO076971 GWHGAZTO089914

Component RPS19 (4):
GWHGAZTO074817, GWHGAZTO050400, GWHGAZTO096882, GWHGAZTO024706

Component RPS20 (6):
GWHGAZTO001538, GWHGAZTO007585, GWHGAZTO023104, GWHGAZTO036790, GWHGAZTO060048, GWHGAZTO085693

Component RPS21 (6):
GWHGAZTO074156, GWHGAZTO075860, GWHGAZTO023991, GWHGAZTO081146, GWHGAZTO093003, GWHGAZTO025808

Component RPS23 (6):
GWHGAZTO005822, GWHGAZTO027340, GWHGAZTO035262, GWHGAZTO058149, GWHGAZTO077215, GWHGAZTO084182

Component RPS24 (6):
GWHGAZTO004817, GWHGAZTO017293, GWHGAZTO039282, GWHGAZTO057158, GWHGAZTO069016, GWHGAZTO087991

Component RPS25 (9):
GWHGAZTO099200, GWHGAZTO040068, GWHGAZTO096339, GWHGAZTO052814, GWHGAZTO062690, GWHGAZTO042821, GWHGAZTO020199, GWHGAZTO049768, GWHGAZTO010499

Component RPS26 (6):
GWHGAZTO035374, GWHGAZTO005721, GWHGAZTO077192, GWHGAZTO084295, GWHGAZTO058052, GWHGAZTO027311

Component RPS27 (4):
GWHGAZTO018466, GWHGAZTO070029, GWHGAZTO079005, GWHGAZTO078650

Component RPS27a (4):
GWHGAZTO081896 GWHGAZTO054810 GWHGAZTO002402 GWHGAZTO032864

Component RPS3 (4):
GWHGAZTO092500 GWHGAZTO044978 GWHGAZTO093670 GWHGAZTO046833

Component RPS28 (2):
GWHGAZTO000670, GWHGAZTO022297

Component RPS29 (6):
GWHGAZTO012824, GWHGAZTO015216, GWHGAZTO026903, GWHGAZTO064856, GWHGAZTO067079, GWHGAZTO076800

Component RPS30 (4):
GWHGAZTO021315 GWHGAZTO037135 GWHGAZTO072920 GWHGAZTO085999

Associated component RACK1 (4):
GWHGAZTO036059, GWHGAZTO004450, GWHGAZTO085000, GWHGAZTO056797

Component RPS3a (6):
GWHGAZTO001015, GWHGAZTO014451, GWHGAZTO017764, GWHGAZTO022633, GWHGAZTO066366, GWHGAZTO069405

Component RPS4 (5):
GWHGAZTO083369, GWHGAZTO002574, GWHGAZTO055025, GWHGAZTO034458, GWHGAZTO016170

Component RPS5 (4):
GWHGAZTO064017, GWHGAZTO041633, GWHGAZTO014604, GWHGAZTO052899

Component RPS6 (4):
GWHGAZTO024388, GWHGAZTO045095, GWHGAZTO074501, GWHGAZTO092607

Component RPS7 (7):
GWHGAZTO034250, GWHGAZTO001981, GWHGAZTO018082, GWHGAZTO083154, GWHGAZTO069672, GWHGAZTO091134, GWHGAZTO023559

Component RPS8 (4):
GWHGAZTO018496, GWHGAZTO029048, GWHGAZTO070072, GWHGAZTO078683

MapMan bin: Protein biosynthesis > ribosome biogenesis > small ribosomal subunit (SSU) > SSU proteome
Identifier: 17.1.3.1
Parent bin: Protein biosynthesis > ribosome biogenesis > small ribosomal subunit (SSU)
Child terms with annotated genes: Protein biosynthesis > ribosome biogenesis > small ribosomal subunit (SSU) > SSU proteome > component RPSa (6); Protein biosynthesis > ribosome biogenesis > small ribosomal subunit (SSU) > SSU proteome > component RPS9 (7); Protein biosynthesis > ribosome biogenesis > small ribosomal subunit (SSU) > SSU proteome > component RPS10 (6); Protein biosynthesis > ribosome biogenesis > small ribosomal subunit (SSU) > SSU proteome > component RPS11 (6); Protein biosynthesis > ribosome biogenesis > small ribosomal subunit (SSU) > SSU proteome > component RPS12 (4); Protein biosynthesis > ribosome biogenesis > small ribosomal subunit (SSU) > SSU proteome > component RPS13 (5); Protein biosynthesis > ribosome biogenesis > small ribosomal subunit (SSU) > SSU proteome > component RPS14 (6); Protein biosynthesis > ribosome biogenesis > small ribosomal subunit (SSU) > SSU proteome > component RPS15 (3); Protein biosynthesis > ribosome biogenesis > small ribosomal subunit (SSU) > SSU proteome > component RPS15a (5); Protein biosynthesis > ribosome biogenesis > small ribosomal subunit (SSU) > SSU proteome > component RPS16 (2); Protein biosynthesis > ribosome biogenesis > small ribosomal subunit (SSU) > SSU proteome > component RPS17 (3); Protein biosynthesis > ribosome biogenesis > small ribosomal subunit (SSU) > SSU proteome > component RPS2 (4); Protein biosynthesis > ribosome biogenesis > small ribosomal subunit (SSU) > SSU proteome > component RPS18 (4); Protein biosynthesis > ribosome biogenesis > small ribosomal subunit (SSU) > SSU proteome > component RPS19 (4); Protein biosynthesis > ribosome biogenesis > small ribosomal subunit (SSU) > SSU proteome > component RPS20 (6); Protein biosynthesis > ribosome biogenesis > small ribosomal subunit (SSU) > SSU proteome > component RPS21 (6); Protein biosynthesis > ribosome biogenesis > small ribosomal subunit (SSU) > SSU proteome > component RPS23 (6); Protein biosynthesis > ribosome biogenesis > small ribosomal subunit (SSU) > SSU proteome > component RPS24 (6); Protein biosynthesis > ribosome biogenesis > small ribosomal subunit (SSU) > SSU proteome > component RPS25 (9); Protein biosynthesis > ribosome biogenesis > small ribosomal subunit (SSU) > SSU proteome > component RPS26 (6); Protein biosynthesis > ribosome biogenesis > small ribosomal subunit (SSU) > SSU proteome > component RPS27 (4); Protein biosynthesis > ribosome biogenesis > small ribosomal subunit (SSU) > SSU proteome > component RPS27a (4); Protein biosynthesis > ribosome biogenesis > small ribosomal subunit (SSU) > SSU proteome > component RPS3 (4); Protein biosynthesis > ribosome biogenesis > small ribosomal subunit (SSU) > SSU proteome > component RPS28 (2); Protein biosynthesis > ribosome biogenesis > small ribosomal subunit (SSU) > SSU proteome > component RPS29 (6); Protein biosynthesis > ribosome biogenesis > small ribosomal subunit (SSU) > SSU proteome > component RPS30 (4); Protein biosynthesis > ribosome biogenesis > small ribosomal subunit (SSU) > SSU proteome > associated component RACK1 (4); Protein biosynthesis > ribosome biogenesis > small ribosomal subunit (SSU) > SSU proteome > component RPS3a (6); Protein biosynthesis > ribosome biogenesis > small ribosomal subunit (SSU) > SSU proteome > component RPS4 (5); Protein biosynthesis > ribosome biogenesis > small ribosomal subunit (SSU) > SSU proteome > component RPS5 (4); Protein biosynthesis > ribosome biogenesis > small ribosomal subunit (SSU) > SSU proteome > component RPS6 (4); Protein biosynthesis > ribosome biogenesis > small ribosomal subunit (SSU) > SSU proteome > component RPS7 (7); Protein biosynthesis > ribosome biogenesis > small ribosomal subunit (SSU) > SSU proteome > component RPS8 (4)
